# Protein translocation > endoplasmic reticulum > GET post-translational insertion system

Organism: Arabidopsis thaliana
Source: MapMan bin assignment (PLAZA 5.0)

Protein translocation > endoplasmic reticulum > GET post-translational insertion system > component GET3 (1):
- AT1G01910 (P-loop containing nucleoside triphosphate hydrolases superfamily protein)

Protein translocation > endoplasmic reticulum > GET post-translational insertion system > component GET1 (1):
AT4G16444

Protein translocation > endoplasmic reticulum > GET post-translational insertion system > GET4-GET5 scaffold subcomplex (2):
- TPR8 (Tetratricopeptide repeat (TPR)-like superfamily protein)
- AT5G63220 (golgi-to-ER traffic-like protein)

Identifier: 23.3.2
Parent bin: Protein translocation > endoplasmic reticulum
Child terms with annotated genes: Protein translocation > endoplasmic reticulum > GET post-translational insertion system > component GET3 (1); Protein translocation > endoplasmic reticulum > GET post-translational insertion system > component GET1 (1); Protein translocation > endoplasmic reticulum > GET post-translational insertion system > GET4-GET5 scaffold subcomplex (2)
